Pathway: Mismatch repair - Candidatus Azoamicus ciliaticola
KEGG pathway acil03430
Organism: Candidatus Azoamicus ciliaticola (Prokaryotes > Bacteria > other Gammaproteobacteria > Azoamicus)
The steps and any description are KEGG's general ones. This genome's genes are matched to them by orthology.
Only part of this genome's gene assignments is listed here.
Class: Genetic Information Processing > Replication and repair

DNA mismatch repair (MMR) is a highly conserved biological pathway that plays a key role in maintaining genomic stability. MMR corrects DNA mismatches generated during DNA replication, thereby preventing mutations from becoming permanent in dividing cells. MMR also suppresses homologous recombination and was recently shown to play a role in DNA damage signaling. Defects in MMR are associated with genome-wide instability, predisposition to certain types of cancer including HNPCC, resistance to certain chemotherapeutic agents, and abnormalities in meiosis and sterility in mammalian systems. The Escherichia coli MMR pathway has been extensively studied and is well characterized. In E. coli, the mismatch-activated MutS-MutL-ATP complex licenses MutH to incise the nearest unmethylated GATC sequence. UvrD and an exonuclease generate a gap. This gap is filled by pol III and DNA ligase. The GATC sites are then methylated by Dam. Several human MMR proteins have been identified based on their homology to E. coli MMR proteins. These include human homologs of MutS and MutL. Although E. coli MutS and MutL proteins are homodimers, human MutS and MutL homologs are heterodimers. The role of hemimethylated dGATC sites as a signal for strand discrimination is not conserved from E. coli to human. Human MMR is presumed to be nick-directed in vivo, and is thought to discriminate daughter and template strands using a strand-specific nick.

Genes:
  dnaE2 (ESZ_00278): DNA polymerase III subunit alpha [K02337; EC 2.7.7.7]
  dnaN (ESZ_00037): DNA polymerase III subunit beta [K02338; EC 2.7.7.7]
  dnaQ (ESZ_00239): DNA polymerase III subunit epsilon [K02342; EC 2.7.7.7]
  dnaX (ESZ_00083): DNA polymerase III subunit gamma/tau [K02343; EC 2.7.7.7]
  ESZ_00245: single-strand DNA-binding protein [K03111]
  mutS (ESZ_00280): DNA mismatch repair protein MutS [K03555]
  mutL (ESZ_00319): DNA mismatch repair protein MutL [K03572]
